UDP-alpha-D-xylose biosynthesis in Nothoprocta pentlandii

Class: Nucleotide-sugar biosynthesis. Proteins placed by automatic annotation (unreviewed entries).

Sub-pathway: UDP-alpha-D-xylose from UDP-alpha-D-glucuronate
Step 1 of 1: UDP-glucuronate decarboxylase (EC 4.1.1.35). Genes: Uxs1 (NOTPEN_R00907, A0A7K7A1T4)
  UDP-alpha-D-glucuronate + H(+) = UDP-alpha-D-xylose + CO2 [RHEA:23916]
